Complex: Predicted complex LAMA4-NID2-PILRA-PPIB
Organism: Homo sapiens
Complex Portal accession: CPX-11676

Components:
PPIB (Peptidyl-prolyl cis-trans isomerase B, UniProt P23284)
NID2 (Nidogen-2, UniProt Q14112)
LAMA4 (Laminin subunit alpha-4, UniProt Q16363)
PILRA (Paired immunoglobulin-like type 2 receptor alpha, UniProt Q9UKJ1)

hu.MAP: huMAP3_09054.1
Evidence: machine learning method evidence used in automatic assertion (ECO:0008004)